Amino acid metabolism > amino acid degradation > proline
Physcomitrium patens, MapMan bin assignment (MapMan store resource 542)

Identifier: 4.6.3
Parent bin: Amino acid metabolism > amino acid degradation
Child terms with annotated genes: Amino acid metabolism > amino acid degradation > proline > proline dehydrogenase (3); Amino acid metabolism > amino acid degradation > proline > delta-1-pyrroline-5-carboxylate dehydrogenase (1)

Amino acid metabolism > amino acid degradation > proline > proline dehydrogenase (3):
- pp3c5_9640v3.1
- pp3c16_2800v3.1
- pp3c17_4560v3.1

Amino acid metabolism > amino acid degradation > proline > delta-1-pyrroline-5-carboxylate dehydrogenase (1):
pp3c5_4940v3.1
